Organism: Micromonospora zingiberis. Proteins placed by automatic annotation (unreviewed entries).

Sub-pathway: L-cysteine from L-homocysteine and L-serine
Step 1 of 2: cystathionine beta-synthase (EC 4.2.1.22). Genes: E0H26_04860 (A0A4R0GSK8)
  L-homocysteine + L-serine = L,L-cystathionine + H2O [RHEA:10112]

Pathway: L-cysteine biosynthesis (amino-acid biosynthesis) in Micromonospora zingiberis.
